AGORA2 Succiniclasticum ruminis DSM 11005: genome-scale metabolic model of Succiniclasticum ruminis DSM 11005 (version 2.01)
AGORA2 reconstructs the metabolism of human-associated microbes: drafts from KBase/ModelSEED refined with the DEMETER pipeline (Heinken et al. 2023, PMID 36658342).

The model has 1055 reactions, 1032 metabolites and 474 genes. Metabolites by compartment: cytosol 828, extracellular space 102, periplasm 102.

Subsystems (reactions, genes):
- Transport, periplasmatic: 210, 0
- Fatty acid synthesis: 111, 12
- Exchange/demand reaction: 111, 109
- Glycerophospholipid metabolism: 94, 10
- Nucleotide interconversion: 46, 22
- Cell wall biosynthesis: 42, 19
- Lipopolysaccharide biosynthesis: 30, 14
- Vitamin B12 metabolism: 24, 15
- Valine, leucine, and isoleucine metabolism: 21, 14
- Folate metabolism: 20, 14
- Glycolysis/gluconeogenesis: 18, 17
- Peptide metabolism: 18, 4
- Methionine and cysteine metabolism: 16, 12
- Pyrimidine catabolism: 14, 10
- Pentose phosphate pathway: 14, 12
- Arginine and proline metabolism: 13, 14
- Aminosugar metabolism: 13, 16
- Pyrimidine synthesis: 13, 15
- Purine synthesis: 11, 11
- Vitamin B2 metabolism: 11, 11
- Glycine, serine, alanine, and threonine metabolism: 11, 10
- NAD metabolism: 11, 12
- Histidine metabolism: 10, 10
- Phenylalanine metabolism: 10, 11
- Purine catabolism: 9, 8
- CoA synthesis: 9, 8
- Fatty acid oxidation: 8, 6
- Pyruvate metabolism: 8, 6
- Terpenoid backbone biosynthesis: 8, 5
- Tryptophan metabolism: 7, 6
- Glutamate metabolism: 7, 9
- Lysine metabolism: 6, 5
- Alanine and aspartate metabolism: 6, 7
- Citric acid cycle: 6, 10
- Glyoxylate and dicarboxylate metabolism: 6, 6
- Vitamin B6 metabolism: 5, 4
- Propanoate metabolism: 5, 5
- Thiamine metabolism: 5, 3
- Starch and sucrose metabolism: 5, 2
- Ubiquinone and other terpenoid-quinone biosynthesis: 5, 1
- Reactions with no subsystem: 5, 1
- Heme synthesis: 5, 5
- Glutathione metabolism: 4, 5
- Urea cycle: 4, 3
- Biotin metabolism: 4, 4
- Pentose and glucuronate interconversions: 3, 3
- Cholesterol metabolism: 3, 2
- Fructose and mannose metabolism: 3, 4
- Galactose metabolism: 3, 4
- Nucleotide salvage pathway: 3, 3
- Tyrosine metabolism: 3, 4
- Butanoate metabolism: 2, 4
- Nucleotide sugar metabolism: 2, 5
- tRNA Charging: 2, 3
- Carbon fixation pathways in prokaryotes: 1, 1
- Aminobenzoate degradation: 1, 2
- Beta-alanine metabolism: 1, 1
- Benzoate degradation: 1, 1
- Tetrahydrobiopterin metabolism: 1, 1
- Miscellaneous: 1, 0
- Squalene and cholesterol synthesis: 1, 1
- Nitrogen metabolism: 1, 2
- Unassigned: 1, 3
- Oxidative phosphorylation: 1, 1
- ROS detoxification: 1, 1
- Sulfur metabolism: 1, 2